Tyrosine metabolism in Riemerella columbina DSM 16469
Subsystem of EMBL GEMs Riemerella columbina DSM 16469, a genome-scale metabolic model of Riemerella columbina DSM 16469. It holds 5 reactions and 4 genes.
The model file names no subsystems; reactions are grouped by the subsystem or pathway that their identifiers have in BiGG, VMH, KEGG or MetaCyc, so a group may be only a fragment of its pathway.

1. 4 Hydroxyphenylpyruvateoxygen oxidoreductase, EC 1.13.11.27
   3-(4-Hydroxyphenyl)pyruvate + O2 -> CO2 + Homogentisate  (cytosol)
   Genes: WP_018676561.1

2. Homogentisateoxygen 1 2 oxidoreductase  decyclizing, EC 1.13.11.5
   O2 + Homogentisate -> H+ + 4 Maleylacetoacetate  (cytosol)
   Genes: WP_018676637.1

3. Maleylacetoacetate isomerase, EC 5.2.1.2
   4 Maleylacetoacetate -> 4 Fumarylacetoacetate  (cytosol)

4. Fumarylacetoacetase, EC 3.7.1.2
   H2O + 4 Fumarylacetoacetate -> Acetoacetate + Fumarate + H+  (cytosol)
   Genes: WP_018676559.1

5. 2-hydroxyhepta-2,4-diene-1,7-dioate isomerase
   2-Hydroxyhepta-2-4-dienedioate <-> 2-Oxohept-3-ene-1,7-dioate  (cytosol)
   Genes: WP_018675823.1

Genes: WP_018676561.1, WP_018676559.1, WP_018676637.1, WP_018675823.1